ORGLA01G0334300 targets (part 3 of 4)
Oryza glaberrima, PlantRegMap

Genes with the motif in their promoter, continued:
EPlOGLG00000036940, EPlOGLG00000036980, EPlOGLG00000036981, EPlOGLG00000036989, EPlOGLG00000037098, EPlOGLG00000037104, EPlOGLG00000037141, EPlOGLG00000037161, EPlOGLG00000037230, EPlOGLG00000037260, EPlOGLG00000037277, EPlOGLG00000037283, EPlOGLG00000037291, EPlOGLG00000037295, EPlOGLG00000037296, EPlOGLG00000037308, EPlOGLG00000037317, EPlOGLG00000037352, EPlOGLG00000037362, EPlOGLG00000037383, EPlOGLG00000037431, EPlOGLG00000037464, EPlOGLG00000037489, EPlOGLG00000037515, EPlOGLG00000037542,
EPlOGLG00000037548, EPlOGLG00000037557, EPlOGLG00000037563, EPlOGLG00000037564, EPlOGLG00000037585, EPlOGLG00000037587, EPlOGLG00000037611, EPlOGLG00000037614, EPlOGLG00000037637, EPlOGLG00000037665, EPlOGLG00000037666, EPlOGLG00000037696, EPlOGLG00000037705, EPlOGLG00000037706, EPlOGLG00000037721, EPlOGLG00000037740, EPlOGLG00000037742, EPlOGLG00000037750, EPlOGLG00000037764, EPlOGLG00000037774, EPlOGLG00000037786, EPlOGLG00000037799, EPlOGLG00000037825, EPlOGLG00000037855, EPlOGLG00000037880,
EPlOGLG00000037886, EPlOGLG00000037905, EPlOGLG00000037935, EPlOGLG00000037940, EPlOGLG00000037958, EPlOGLG00000037978, EPlOGLG00000037984, EPlOGLG00000037995, EPlOGLG00000038008, EPlOGLG00000038010, EPlOGLG00000038013, EPlOGLG00000038018, EPlOGLG00000038023, EPlOGLG00000038053, EPlOGLG00000038054, EPlOGLG00000038074, EPlOGLG00000038081, EPlOGLG00000038082, EPlOGLG00000038102, EPlOGLG00000038133, EPlOGLG00000038179, EPlOGLG00000038181, EPlOGLG00000038199, EPlOGLG00000038222, EPlOGLG00000038238,
EPlOGLG00000038297, EPlOGLG00000038310, EPlOGLG00000038371, EPlOGLG00000038375, EPlOGLG00000038385, EPlOGLG00000038386, EPlOGLG00000038401, EPlOGLG00000038403, EPlOGLG00000038424, EPlOGLG00000038453, EPlOGLG00000038490, EPlOGLG00000038506, EPlOGLG00000038509, EPlOGLG00000038522, EPlOGLG00000038524, EPlOGLG00000038558, EPlOGLG00000038569, EPlOGLG00000038585, EPlOGLG00000038623, EPlOGLG00000038645, EPlOGLG00000038646, EPlOGLG00000038648, EPlOGLG00000038651, EPlOGLG00000038652, EPlOGLG00000038653,
EPlOGLG00000038654, EPlOGLG00000038655, EPlOGLG00000038659, EPlOGLG00000038663, EPlOGLG00000038693, EPlOGLG00000038727, EPlOGLG00000038735, EPlOGLG00000038739, EPlOGLG00000038749, EPlOGLG00000038837, EPlOGLG00000038888, EPlOGLG00000038911, EPlOGLG00000038919, EPlOGLG00000038922, EPlOGLG00000038923, EPlOGLG00000038927, EPlOGLG00000038964, EPlOGLG00000039034, EPlOGLG00000039081, EPlOGLG00000039091, EPlOGLG00000039092, EPlOGLG00000039094, EPlOGLG00000039182, EPlOGLG00000039194, EPlOGLG00000039208,
EPlOGLG00000039220, EPlOGLG00000039226, EPlOGLG00000039227, EPlOGLG00000039229, EPlOGLG00000039243, EPlOGLG00000039246, EPlOGLG00000039258, EPlOGLG00000039259, EPlOGLG00000039274, EPlOGLG00000039275, EPlOGLG00000039288, EPlOGLG00000039289, EPlOGLG00000039329, EPlOGLG00000039352, EPlOGLG00000039370, EPlOGLG00000039382, EPlOGLG00000039383, EPlOGLG00000039394, EPlOGLG00000039407, EPlOGLG00000039408, EPlOGLG00000039409, EPlOGLG00000039432, EPlOGLG00000039474, EPlOGLG00000039499, EPlOGLG00000039500,
EPlOGLG00000039505, EPlOGLG00000039508, EPlOGLG00000039513, EPlOGLG00000039514, EPlOGLG00000039515, EPlOGLG00000039517, EPlOGLG00000039527, EPlOGLG00000039540, EPlOGLG00000039542, EPlOGLG00000039560, EPlOGLG00000039569, EPlOGLG00000039578, EPlOGLG00000039580, EPlOGLG00000039584, EPlOGLG00000039586, EPlOGLG00000039587, EPlOGLG00000039622, EPlOGLG00000039623, EPlOGLG00000039636, EPlOGLG00000039645, EPlOGLG00000039693, EPlOGLG00000039699, EPlOGLG00000039716, EPlOGLG00000039719, EPlOGLG00000039731,
EPlOGLG00000039742, EPlOGLG00000039767, EPlOGLG00000039801, EPlOGLG00000039814, EPlOGLG00000039821, EPlOGLG00000039823, EPlOGLG00000039824, EPlOGLG00000039862, EPlOGLG00000039884, EPlOGLG00000039890, EPlOGLG00000039893, EPlOGLG00000039897, EPlOGLG00000039910, EPlOGLG00000039919, EPlOGLG00000039921, EPlOGLG00000039969, EPlOGLG00000039972, EPlOGLG00000039996, EPlOGLG00000040016, EPlOGLG00000040024, EPlOGLG00000040028, EPlOGLG00000040044, EPlOGLG00000040062, EPlOGLG00000040074, EPlOGLG00000040076,
EPlOGLG00000040078, EPlOGLG00000040094, EPlOGLG00000040103, EPlOGLG00000040125, EPlOGLG00000040156, EPlOGLG00000040199, EPlOGLG00000040219, EPlOGLG00000040235, EPlOGLG00000040264, EPlOGLG00000040268, EPlOGLG00000040275, EPlOGLG00000040277, EPlOGLG00000040278, EPlOGLG00000040295, EPlOGLG00000040307, EPlOGLG00000040319, EPlOGLG00000040335, EPlOGLG00000040364, EPlOGLG00000040394, EPlOGLG00000040418, EPlOGLG00000040422, EPlOGLG00000040448, EPlOGLG00000040481, EPlOGLG00000040498, EPlOGLG00000040503,
EPlOGLG00000040523, EPlOGLG00000040529, EPlOGLG00000040531, EPlOGLG00000040540, EPlOGLG00000040551, EPlOGLG00000040562, EPlOGLG00000040564, EPlOGLG00000040604, EPlOGLG00000040608, EPlOGLG00000040633, EPlOGLG00000040715, EPlOGLG00000040716, EPlOGLG00000040721, EPlOGLG00000040738, EPlOGLG00000040744, EPlOGLG00000040758, EPlOGLG00000040762, EPlOGLG00000040767, EPlOGLG00000040808, EPlOGLG00000040841, EPlOGLG00000040854, EPlOGLG00000040859, EPlOGLG00000040879, EPlOGLG00000040903, EPlOGLG00000040972,
EPlOGLG00000040983, EPlOGLG00000040988, EPlOGLG00000040992, EPlOGLG00000041001, EPlOGLG00000041004, EPlOGLG00000041005, EPlOGLG00000041007, EPlOGLG00000041018, EPlOGLG00000041022, EPlOGLG00000041024, EPlOGLG00000041026, EPlOGLG00000041039, EPlOGLG00000041041, EPlOGLG00000041043, EPlOGLG00000041056, EPlOGLG00000041057, EPlOGLG00000041061, EPlOGLG00000041069, EPlOGLG00000041071, EPlOGLG00000041072, EPlOGLG00000041106, EPlOGLG00000041137, EPlOGLG00000041138, EPlOGLG00000041139, EPlOGLG00000041163,
matK, ndhB, ndhI, Ogl11g0041H03_3, Ogl12g0041P16_9, Ogla0134B22.25, ORGLA01G0000200, ORGLA01G0001800, ORGLA01G0002400, ORGLA01G0003000, ORGLA01G0004100, ORGLA01G0005200, ORGLA01G0005900, ORGLA01G0007800, ORGLA01G0008000, ORGLA01G0008300, ORGLA01G0011300, ORGLA01G0014700, ORGLA01G0015400, ORGLA01G0016900, ORGLA01G0017400, ORGLA01G0017600, ORGLA01G0018600, ORGLA01G0020100, ORGLA01G0020400,
ORGLA01G0022700, ORGLA01G0023500, ORGLA01G0024000, ORGLA01G0024900, ORGLA01G0028500, ORGLA01G0029700, ORGLA01G0032000, ORGLA01G0034800, ORGLA01G0035300, ORGLA01G0037000, ORGLA01G0038400, ORGLA01G0039700, ORGLA01G0040800, ORGLA01G0041100, ORGLA01G0042400, ORGLA01G0042600, ORGLA01G0048300, ORGLA01G0051700, ORGLA01G0052100, ORGLA01G0055500, ORGLA01G0056100, ORGLA01G0057900, ORGLA01G0059200, ORGLA01G0059600, ORGLA01G0062300,
ORGLA01G0066400, ORGLA01G0067000, ORGLA01G0067800, ORGLA01G0068500, ORGLA01G0069300, ORGLA01G0070100, ORGLA01G0074600, ORGLA01G0078700, ORGLA01G0083900, ORGLA01G0084100, ORGLA01G0085300, ORGLA01G0087200, ORGLA01G0087300, ORGLA01G0089500, ORGLA01G0093800, ORGLA01G0094500, ORGLA01G0096400, ORGLA01G0096600, ORGLA01G0098100, ORGLA01G0100200, ORGLA01G0101100, ORGLA01G0102500, ORGLA01G0103500, ORGLA01G0104700, ORGLA01G0106100,
ORGLA01G0106300, ORGLA01G0107800, ORGLA01G0108400, ORGLA01G0110100, ORGLA01G0112000, ORGLA01G0112200, ORGLA01G0112600, ORGLA01G0112700, ORGLA01G0113400, ORGLA01G0114800, ORGLA01G0114900, ORGLA01G0115300, ORGLA01G0116600, ORGLA01G0117000, ORGLA01G0117300, ORGLA01G0120100, ORGLA01G0121000, ORGLA01G0121500, ORGLA01G0121600, ORGLA01G0126300, ORGLA01G0127100, ORGLA01G0127500, ORGLA01G0130600, ORGLA01G0131100, ORGLA01G0132700,
ORGLA01G0133500, ORGLA01G0134100, ORGLA01G0136400, ORGLA01G0136800, ORGLA01G0138000, ORGLA01G0138500, ORGLA01G0140400, ORGLA01G0141500, ORGLA01G0142200, ORGLA01G0143400, ORGLA01G0145400, ORGLA01G0150000, ORGLA01G0150400, ORGLA01G0151700, ORGLA01G0151800, ORGLA01G0155500, ORGLA01G0158200, ORGLA01G0160300, ORGLA01G0160500, ORGLA01G0160600, ORGLA01G0160700, ORGLA01G0161100, ORGLA01G0161400, ORGLA01G0161500, ORGLA01G0163100,
ORGLA01G0163700, ORGLA01G0166500, ORGLA01G0166800, ORGLA01G0167600, ORGLA01G0167900, ORGLA01G0168500, ORGLA01G0169700, ORGLA01G0171700, ORGLA01G0173200, ORGLA01G0173600, ORGLA01G0174500, ORGLA01G0174600, ORGLA01G0175200, ORGLA01G0176800, ORGLA01G0176900, ORGLA01G0177400, ORGLA01G0179600, ORGLA01G0179700, ORGLA01G0180500, ORGLA01G0181400, ORGLA01G0182400, ORGLA01G0183600, ORGLA01G0184400, ORGLA01G0184700, ORGLA01G0185900,
ORGLA01G0186000, ORGLA01G0186200, ORGLA01G0190200, ORGLA01G0191300, ORGLA01G0191700, ORGLA01G0192200, ORGLA01G0194800, ORGLA01G0200500, ORGLA01G0202800, ORGLA01G0204000, ORGLA01G0204500, ORGLA01G0207600, ORGLA01G0207700, ORGLA01G0209600, ORGLA01G0212700, ORGLA01G0213400, ORGLA01G0215000, ORGLA01G0215500, ORGLA01G0217900, ORGLA01G0221500, ORGLA01G0225300, ORGLA01G0226800, ORGLA01G0229500, ORGLA01G0234000, ORGLA01G0235000,
ORGLA01G0240500, ORGLA01G0242200, ORGLA01G0245900, ORGLA01G0249400, ORGLA01G0251200, ORGLA01G0251300, ORGLA01G0252500, ORGLA01G0253400, ORGLA01G0256100, ORGLA01G0256200, ORGLA01G0260100, ORGLA01G0262400, ORGLA01G0263500, ORGLA01G0264600, ORGLA01G0265000, ORGLA01G0266500, ORGLA01G0271400, ORGLA01G0273400, ORGLA01G0276800, ORGLA01G0278600, ORGLA01G0283200, ORGLA01G0283800, ORGLA01G0284200, ORGLA01G0286700, ORGLA01G0286800,
ORGLA01G0288800, ORGLA01G0290800, ORGLA01G0293900, ORGLA01G0295100, ORGLA01G0295200, ORGLA01G0297300, ORGLA01G0299000, ORGLA01G0302300, ORGLA01G0304400, ORGLA01G0304500, ORGLA01G0304800, ORGLA01G0307800, ORGLA01G0308900, ORGLA01G0309400, ORGLA01G0312100, ORGLA01G0316200, ORGLA01G0317000, ORGLA01G0319700, ORGLA01G0322300, ORGLA01G0323500, ORGLA01G0326000, ORGLA01G0326500, ORGLA01G0327400, ORGLA01G0327700, ORGLA01G0334800,
ORGLA01G0336500, ORGLA01G0336800, ORGLA01G0338000, ORGLA01G0339400, ORGLA01G0339700, ORGLA01G0341000, ORGLA01G0342600, ORGLA01G0344300, ORGLA01G0346500, ORGLA01G0347300, ORGLA01G0349600, ORGLA01G0349700, ORGLA01G0350700, ORGLA01G0351000, ORGLA01G0351400, ORGLA01G0351700, ORGLA01G0353500, ORGLA01G0355400, ORGLA01G0355500, ORGLA01G0356300, ORGLA01G0357000, ORGLA01G0357100, ORGLA01G0358200, ORGLA01G0359000, ORGLA01G0359100,
ORGLA01G0359900, ORGLA01G0362100, ORGLA01G0363200, ORGLA01G0364400, ORGLA01G0364600, ORGLA01G0368000, ORGLA01G0368700, ORGLA01G0371500, ORGLA01G0371700, ORGLA01G0372100, ORGLA01G0374600, ORGLA01G0374700, ORGLA01G0375800, ORGLA01G0377600, ORGLA01G0379100, ORGLA01G0382500, ORGLA01G0382600, ORGLA01G0382800, ORGLA01G0383700, ORGLA01G0383900, ORGLA01G0384300, ORGLA01G0384700, ORGLA01G0385300, ORGLA01G0385500, ORGLA01G0386800,
ORGLA01G0388300, ORGLA01G0388900, ORGLA01G0390400, ORGLA01G0390700, ORGLA01G0392000, ORGLA01G0394100, ORGLA01G0395200, ORGLA01G0396300, ORGLA01G0398400, ORGLA01G0399900, ORGLA01G0400300, ORGLA01G0403300, ORGLA01G0405600, ORGLA01G0405800, ORGLA01G0409800, ORGLA02G0005700, ORGLA02G0007200, ORGLA02G0009500, ORGLA02G0012100, ORGLA02G0013300, ORGLA02G0014100, ORGLA02G0016100, ORGLA02G0021000, ORGLA02G0021400, ORGLA02G0021800,
ORGLA02G0022800, ORGLA02G0023000, ORGLA02G0026400, ORGLA02G0030700, ORGLA02G0032100, ORGLA02G0035000, ORGLA02G0035100, ORGLA02G0036100, ORGLA02G0036700, ORGLA02G0036800, ORGLA02G0037100, ORGLA02G0037300, ORGLA02G0037800, ORGLA02G0040500, ORGLA02G0042600, ORGLA02G0044800, ORGLA02G0049500, ORGLA02G0050100, ORGLA02G0050600, ORGLA02G0050900, ORGLA02G0052700, ORGLA02G0053700, ORGLA02G0055100, ORGLA02G0055200, ORGLA02G0055800,
ORGLA02G0056300, ORGLA02G0058800, ORGLA02G0059200, ORGLA02G0059300, ORGLA02G0059500, ORGLA02G0059900, ORGLA02G0062000, ORGLA02G0064300, ORGLA02G0065900, ORGLA02G0068800, ORGLA02G0069400, ORGLA02G0070100, ORGLA02G0071700, ORGLA02G0072000, ORGLA02G0072400, ORGLA02G0074400, ORGLA02G0074500, ORGLA02G0075800, ORGLA02G0076200, ORGLA02G0080300, ORGLA02G0081300, ORGLA02G0084200, ORGLA02G0084800, ORGLA02G0086300, ORGLA02G0088000,
ORGLA02G0088800, ORGLA02G0090200, ORGLA02G0093000, ORGLA02G0093100, ORGLA02G0094800, ORGLA02G0095400, ORGLA02G0095800, ORGLA02G0096700, ORGLA02G0097300, ORGLA02G0099300, ORGLA02G0100800, ORGLA02G0103300, ORGLA02G0103700, ORGLA02G0105300, ORGLA02G0105400, ORGLA02G0107600, ORGLA02G0109400, ORGLA02G0110700, ORGLA02G0110900, ORGLA02G0111600, ORGLA02G0114400, ORGLA02G0114800, ORGLA02G0115400, ORGLA02G0117900, ORGLA02G0119300,
ORGLA02G0119600, ORGLA02G0120000, ORGLA02G0120100, ORGLA02G0124700, ORGLA02G0127000, ORGLA02G0127500, ORGLA02G0127600, ORGLA02G0129500, ORGLA02G0131100, ORGLA02G0131800, ORGLA02G0133000, ORGLA02G0133400, ORGLA02G0134300, ORGLA02G0135200, ORGLA02G0135300, ORGLA02G0136900, ORGLA02G0140100, ORGLA02G0141700, ORGLA02G0143000, ORGLA02G0143700, ORGLA02G0144900, ORGLA02G0145200, ORGLA02G0147500, ORGLA02G0150600, ORGLA02G0150800,
ORGLA02G0151000, ORGLA02G0152800, ORGLA02G0152900, ORGLA02G0157100, ORGLA02G0158800, ORGLA02G0159000, ORGLA02G0159300, ORGLA02G0160600, ORGLA02G0161100, ORGLA02G0161800, ORGLA02G0164900, ORGLA02G0169400, ORGLA02G0169500, ORGLA02G0171400, ORGLA02G0173800, ORGLA02G0175700, ORGLA02G0175800, ORGLA02G0176200, ORGLA02G0176700, ORGLA02G0177300, ORGLA02G0178000, ORGLA02G0178100, ORGLA02G0181400, ORGLA02G0183600, ORGLA02G0184000,
ORGLA02G0184900, ORGLA02G0188300, ORGLA02G0189100, ORGLA02G0191900, ORGLA02G0194800, ORGLA02G0197100, ORGLA02G0201300, ORGLA02G0201800, ORGLA02G0204900, ORGLA02G0206900, ORGLA02G0209000, ORGLA02G0209400, ORGLA02G0212700, ORGLA02G0213100, ORGLA02G0215200, ORGLA02G0215700, ORGLA02G0215800, ORGLA02G0216000, ORGLA02G0216700, ORGLA02G0221800, ORGLA02G0223200, ORGLA02G0224600, ORGLA02G0225800, ORGLA02G0227800, ORGLA02G0229100,
ORGLA02G0229600, ORGLA02G0230800, ORGLA02G0232100, ORGLA02G0233200, ORGLA02G0234800, ORGLA02G0236300, ORGLA02G0236500, ORGLA02G0237300, ORGLA02G0242000, ORGLA02G0242400, ORGLA02G0244700, ORGLA02G0245100, ORGLA02G0248600, ORGLA02G0251400, ORGLA02G0252500, ORGLA02G0255000, ORGLA02G0256300, ORGLA02G0256900, ORGLA02G0258600, ORGLA02G0259300, ORGLA02G0259400, ORGLA02G0259900, ORGLA02G0261800, ORGLA02G0262500, ORGLA02G0265000,
ORGLA02G0266600, ORGLA02G0269000, ORGLA02G0270200, ORGLA02G0274300, ORGLA02G0275800, ORGLA02G0276600, ORGLA02G0279700, ORGLA02G0280000, ORGLA02G0282500, ORGLA02G0286800, ORGLA02G0287400, ORGLA02G0287800, ORGLA02G0299200, ORGLA02G0302700, ORGLA02G0303000, ORGLA02G0303800, ORGLA02G0305300, ORGLA02G0305400, ORGLA02G0308300, ORGLA02G0313400, ORGLA02G0316400, ORGLA02G0317900, ORGLA02G0318700, ORGLA02G0320700, ORGLA02G0322000,
ORGLA02G0323600, ORGLA02G0324700, ORGLA02G0327600, ORGLA02G0327800, ORGLA02G0329000, ORGLA02G0332100, ORGLA02G0332600, ORGLA02G0333900, ORGLA02G0334300, ORGLA02G0334400, ORGLA02G0335900, ORGLA02G0337200, ORGLA02G0337600, ORGLA02G0337900, ORGLA02G0338200, ORGLA02G0338800, ORGLA02G0339200, ORGLA02G0339300, ORGLA02G0341200, ORGLA02G0341700, ORGLA02G0342400, ORGLA02G0342800, ORGLA02G0345700, ORGLA02G0346700, ORGLA02G0348900,
ORGLA02G0352300, ORGLA02G0352600, ORGLA02G0352900, ORGLA02G0353000, ORGLA02G0353300, ORGLA02G0353400, ORGLA02G0353500, ORGLA02G0354200, ORGLA02G0354700, ORGLA02G0357800, ORGLA02G0358000, ORGLA02G0358400, ORGLA02G0360600, ORGLA03G0000800, ORGLA03G0002400, ORGLA03G0002700, ORGLA03G0002800, ORGLA03G0004800, ORGLA03G0005500, ORGLA03G0007700, ORGLA03G0008000, ORGLA03G0008300, ORGLA03G0008400, ORGLA03G0008500, ORGLA03G0008600,
ORGLA03G0010700, ORGLA03G0010800, ORGLA03G0013100, ORGLA03G0013700, ORGLA03G0015400, ORGLA03G0018100, ORGLA03G0018800, ORGLA03G0020600, ORGLA03G0020700, ORGLA03G0021900, ORGLA03G0022000, ORGLA03G0025500, ORGLA03G0025700, ORGLA03G0027300, ORGLA03G0028900, ORGLA03G0029700, ORGLA03G0030200, ORGLA03G0031400, ORGLA03G0033400, ORGLA03G0033500, ORGLA03G0035900, ORGLA03G0037600, ORGLA03G0038700, ORGLA03G0040500, ORGLA03G0040900,
ORGLA03G0041600, ORGLA03G0041700, ORGLA03G0041800, ORGLA03G0041900, ORGLA03G0044000, ORGLA03G0049400, ORGLA03G0051200, ORGLA03G0052500, ORGLA03G0053100, ORGLA03G0053300, ORGLA03G0055100, ORGLA03G0056900, ORGLA03G0058700, ORGLA03G0060800, ORGLA03G0061200, ORGLA03G0061400, ORGLA03G0061500, ORGLA03G0061600, ORGLA03G0063800, ORGLA03G0064400, ORGLA03G0069400, ORGLA03G0072000, ORGLA03G0073600, ORGLA03G0074400, ORGLA03G0074800,
ORGLA03G0075900, ORGLA03G0076200, ORGLA03G0078300, ORGLA03G0078700, ORGLA03G0079800, ORGLA03G0080400, ORGLA03G0081100, ORGLA03G0081600, ORGLA03G0083000, ORGLA03G0084100, ORGLA03G0094000, ORGLA03G0097000, ORGLA03G0098900, ORGLA03G0102100, ORGLA03G0104100, ORGLA03G0105600, ORGLA03G0108200, ORGLA03G0109200, ORGLA03G0111100, ORGLA03G0111800, ORGLA03G0115600, ORGLA03G0116600, ORGLA03G0117900, ORGLA03G0119700, ORGLA03G0119800,
ORGLA03G0121900, ORGLA03G0123200, ORGLA03G0130400, ORGLA03G0130700, ORGLA03G0131200, ORGLA03G0132200, ORGLA03G0134300, ORGLA03G0137300, ORGLA03G0139200, ORGLA03G0140800, ORGLA03G0142300, ORGLA03G0142800, ORGLA03G0143300, ORGLA03G0143400, ORGLA03G0143600, ORGLA03G0143900, ORGLA03G0144800, ORGLA03G0146300, ORGLA03G0146500, ORGLA03G0149200, ORGLA03G0154300, ORGLA03G0157800, ORGLA03G0158200, ORGLA03G0158900, ORGLA03G0159000,
ORGLA03G0160800, ORGLA03G0160900, ORGLA03G0162500, ORGLA03G0165200, ORGLA03G0165500, ORGLA03G0166400, ORGLA03G0167300, ORGLA03G0167900, ORGLA03G0168900, ORGLA03G0170400, ORGLA03G0171400, ORGLA03G0171600, ORGLA03G0171900, ORGLA03G0173100, ORGLA03G0177100, ORGLA03G0179900, ORGLA03G0181700, ORGLA03G0183500, ORGLA03G0184000, ORGLA03G0185100, ORGLA03G0188300, ORGLA03G0191400, ORGLA03G0191800, ORGLA03G0192500, ORGLA03G0194100,
ORGLA03G0196300, ORGLA03G0197300, ORGLA03G0197500, ORGLA03G0197800, ORGLA03G0200400, ORGLA03G0200600, ORGLA03G0202200, ORGLA03G0202500, ORGLA03G0203200, ORGLA03G0204500, ORGLA03G0207300, ORGLA03G0209900, ORGLA03G0215300, ORGLA03G0217900, ORGLA03G0219000, ORGLA03G0219300, ORGLA03G0219400, ORGLA03G0220400, ORGLA03G0221200, ORGLA03G0222300, ORGLA03G0224000, ORGLA03G0226300, ORGLA03G0227500, ORGLA03G0227700, ORGLA03G0227800,
ORGLA03G0228100, ORGLA03G0232600, ORGLA03G0238900, ORGLA03G0239400, ORGLA03G0243900, ORGLA03G0245000, ORGLA03G0250100, ORGLA03G0252500, ORGLA03G0252900, ORGLA03G0255200, ORGLA03G0255400, ORGLA03G0256700, ORGLA03G0256800, ORGLA03G0257000, ORGLA03G0257400, ORGLA03G0258000, ORGLA03G0258400, ORGLA03G0261100, ORGLA03G0263000, ORGLA03G0263300, ORGLA03G0263600, ORGLA03G0264000, ORGLA03G0265900, ORGLA03G0266500, ORGLA03G0267800,
ORGLA03G0270700, ORGLA03G0273900, ORGLA03G0274000, ORGLA03G0274900, ORGLA03G0276100, ORGLA03G0276500, ORGLA03G0278900, ORGLA03G0279000, ORGLA03G0279300, ORGLA03G0281200, ORGLA03G0281600, ORGLA03G0288400, ORGLA03G0288500, ORGLA03G0292200, ORGLA03G0295400, ORGLA03G0296200, ORGLA03G0296500, ORGLA03G0299600, ORGLA03G0302300, ORGLA03G0302600, ORGLA03G0303700, ORGLA03G0303900, ORGLA03G0304600, ORGLA03G0305200, ORGLA03G0306900,
ORGLA03G0308300, ORGLA03G0312300, ORGLA03G0315700, ORGLA03G0315900, ORGLA03G0317200, ORGLA03G0318000, ORGLA03G0319300, ORGLA03G0321000, ORGLA03G0324800, ORGLA03G0329500, ORGLA03G0330200, ORGLA03G0331400, ORGLA03G0331700, ORGLA03G0335900, ORGLA03G0336000, ORGLA03G0336300, ORGLA03G0339200, ORGLA03G0342200, ORGLA03G0343500, ORGLA03G0344300, ORGLA03G0344500, ORGLA03G0346100, ORGLA03G0346800, ORGLA03G0346900, ORGLA03G0347700,
ORGLA03G0347800, ORGLA03G0348600, ORGLA03G0349100, ORGLA03G0350200, ORGLA03G0350500, ORGLA03G0350700, ORGLA03G0351500, ORGLA03G0359700, ORGLA03G0360800, ORGLA03G0361300, ORGLA03G0362200, ORGLA03G0366100, ORGLA03G0367100, ORGLA03G0368200, ORGLA03G0368700, ORGLA03G0369100, ORGLA03G0370100, ORGLA03G0370200, ORGLA03G0370300, ORGLA03G0370400, ORGLA03G0371900, ORGLA03G0372000, ORGLA03G0372800, ORGLA03G0373600, ORGLA03G0376400,
ORGLA03G0378300, ORGLA03G0378700, ORGLA03G0380100, ORGLA03G0381400, ORGLA03G0382600, ORGLA03G0382700, ORGLA03G0384100, ORGLA03G0385600, ORGLA03G0386700, ORGLA03G0389100, ORGLA03G0389500, ORGLA03G0390700, ORGLA03G0392600, ORGLA03G0395500, ORGLA03G0395800, ORGLA03G0395900, ORGLA03G0399600, ORGLA03G0401300, ORGLA03G0401600, ORGLA03G0402800, ORGLA03G0407000, ORGLA03G0408200, ORGLA03G0408700, ORGLA03G0410700, ORGLA03G0411200,
ORGLA03G0412400, ORGLA03G0413300, ORGLA03G0414400, ORGLA03G0415600, ORGLA03G0416800, ORGLA04G0000100, ORGLA04G0000900, ORGLA04G0001000, ORGLA04G0002600, ORGLA04G0003600, ORGLA04G0005000, ORGLA04G0005300, ORGLA04G0006000, ORGLA04G0006200, ORGLA04G0008300, ORGLA04G0008500, ORGLA04G0011000, ORGLA04G0018900, ORGLA04G0019800, ORGLA04G0021000, ORGLA04G0021200, ORGLA04G0024200, ORGLA04G0024400, ORGLA04G0024500, ORGLA04G0026400,
ORGLA04G0030000, ORGLA04G0031500, ORGLA04G0039300, ORGLA04G0039600, ORGLA04G0043000, ORGLA04G0045800, ORGLA04G0047700, ORGLA04G0052600, ORGLA04G0053000, ORGLA04G0054300, ORGLA04G0056800, ORGLA04G0058100, ORGLA04G0058700, ORGLA04G0059300, ORGLA04G0059700, ORGLA04G0060400, ORGLA04G0060700, ORGLA04G0061100, ORGLA04G0061200, ORGLA04G0061400, ORGLA04G0064400, ORGLA04G0064700, ORGLA04G0065400, ORGLA04G0067300, ORGLA04G0068300,
ORGLA04G0069500, ORGLA04G0070100, ORGLA04G0070700, ORGLA04G0070900, ORGLA04G0071300, ORGLA04G0074800, ORGLA04G0075600, ORGLA04G0075700, ORGLA04G0076200, ORGLA04G0077600, ORGLA04G0079100, ORGLA04G0080200, ORGLA04G0082900, ORGLA04G0083600, ORGLA04G0084900, ORGLA04G0086400, ORGLA04G0086600, ORGLA04G0086700, ORGLA04G0087000, ORGLA04G0088200, ORGLA04G0090400, ORGLA04G0092500, ORGLA04G0092700, ORGLA04G0095100, ORGLA04G0095400,
ORGLA04G0097200, ORGLA04G0099400, ORGLA04G0100100, ORGLA04G0100400, ORGLA04G0101900, ORGLA04G0104500, ORGLA04G0104600, ORGLA04G0104800, ORGLA04G0105300, ORGLA04G0105500, ORGLA04G0105700, ORGLA04G0109700, ORGLA04G0111700, ORGLA04G0113500, ORGLA04G0116400, ORGLA04G0116700, ORGLA04G0121100, ORGLA04G0122100, ORGLA04G0122800, ORGLA04G0123400, ORGLA04G0124400, ORGLA04G0128500, ORGLA04G0129100, ORGLA04G0129500, ORGLA04G0129600,
ORGLA04G0130600, ORGLA04G0131000, ORGLA04G0133700, ORGLA04G0135100, ORGLA04G0136400, ORGLA04G0137000, ORGLA04G0137700, ORGLA04G0138800, ORGLA04G0140400, ORGLA04G0140700, ORGLA04G0142300, ORGLA04G0142800, ORGLA04G0143300, ORGLA04G0145100, ORGLA04G0146900, ORGLA04G0147400, ORGLA04G0147500, ORGLA04G0149300, ORGLA04G0154000, ORGLA04G0155200, ORGLA04G0158100, ORGLA04G0161000, ORGLA04G0164800, ORGLA04G0169700, ORGLA04G0169900,
ORGLA04G0173000, ORGLA04G0173800, ORGLA04G0174700, ORGLA04G0174800, ORGLA04G0175100, ORGLA04G0175700, ORGLA04G0176400, ORGLA04G0176800, ORGLA04G0178400, ORGLA04G0182700, ORGLA04G0183800, ORGLA04G0188200, ORGLA04G0189500, ORGLA04G0195600, ORGLA04G0195700, ORGLA04G0197200, ORGLA04G0198900, ORGLA04G0200900, ORGLA04G0202600, ORGLA04G0205700, ORGLA04G0206600, ORGLA04G0207600, ORGLA04G0208700, ORGLA04G0210300, ORGLA04G0211900,
ORGLA04G0212200, ORGLA04G0213200, ORGLA04G0215000, ORGLA04G0215400, ORGLA04G0218900, ORGLA04G0220000, ORGLA04G0222400, ORGLA04G0222700, ORGLA04G0227700, ORGLA04G0228500, ORGLA04G0228600, ORGLA04G0229300, ORGLA04G0230800, ORGLA04G0232500, ORGLA04G0234200, ORGLA04G0234800, ORGLA04G0236000, ORGLA04G0237200, ORGLA04G0240400, ORGLA04G0245200, ORGLA04G0246300, ORGLA04G0246800, ORGLA04G0249000, ORGLA04G0249100, ORGLA04G0250200,
ORGLA04G0250300, ORGLA04G0254600, ORGLA04G0258700, ORGLA04G0260700, ORGLA04G0261700, ORGLA04G0262300, ORGLA04G0263100, ORGLA04G0263500, ORGLA04G0268400, ORGLA04G0268900, ORGLA04G0272300, ORGLA04G0275700, ORGLA04G0278700, ORGLA04G0278800, ORGLA05G0001500, ORGLA05G0001700, ORGLA05G0003500, ORGLA05G0004000, ORGLA05G0004600, ORGLA05G0004900, ORGLA05G0006000, ORGLA05G0006700, ORGLA05G0007200, ORGLA05G0008700, ORGLA05G0008800
